cyanate degradation

Organism: Zea mays HP301
Source: MaizeGDB_E2P2_HP301 E2P2 pathway table (computationally predicted pathway/genome database)

Steps:
1. carbamate + 2 H+ => CO2 + ammonium (EC 4.2.1.104; RXN0-5222; spontaneous)
   follows step 3
2. CO2 + H2O <=> hydrogen carbonate + H+ (EC 4.2.1.1; RXN0-5224)
   enzyme: carbonic anhydrase, encoded by Zm00027ab038300, Zm00027ab038310, Zm00027ab084060, Zm00027ab093550, Zm00027ab101140, Zm00027ab101770, Zm00027ab160920, Zm00027ab160940, Zm00027ab178840, Zm00027ab200350, Zm00027ab320010, Zm00027ab364190, Zm00027ab393550
3. cyanate + hydrogen carbonate + H+ => carbamate + CO2 (EC 4.2.1.104; R524-RXN)
   no enzyme is linked to this step in the database

Genes (13): Zm00027ab038300, Zm00027ab038310, Zm00027ab084060, Zm00027ab093550, Zm00027ab101140, Zm00027ab101770, Zm00027ab160920, Zm00027ab160940, Zm00027ab178840, Zm00027ab200350, Zm00027ab320010, Zm00027ab364190, Zm00027ab393550

Identifier: CYANCAT-PWY
Synonyms: cyanate catabolism
Pathway class: Detoxification; Nitrogen Compound Metabolism
Evidence in the reference record: experimental

Summary (from the reference record of this pathway):
General background: The catabolic activities involved in the degradation of cyanate in plants correspond to the outlined pathway in microorganisms [PMID 12232176]. The first enzyme, catalyzing the hydratation of cyanate to form the intermediate carbamate and final products ammonia and carbon dioxide (former EC 4.3.99.1 has been changed to the present EC 4.2.1.104) has not yet been identified in Arabidopsis. The second step catalyzed by carbonic anhydrase (syn. carbonate dehydratase - EC 4.2.1.1) comprises the reversible hydration of CO2 to bicarbonate, a reaction underlying many diverse physiological processes [PMID 8673298]. About the pathway: Carbonic anhydrases (CA's) in plants are divided into three groups, α-CA, β-CA and γ-CA. Carbon anhydrases are zinc metalloenzymes representing one of the most abundant soluble proteins in leaves of higher plants. Although identified in the three domains of life: archaea, bacteria and plants, underlining their vital metabolic importance, none of the carbonic anhydrases have been characterized in plants on a biochemical basis. However, their various functions exceeding the mere detoxification of cyanate has been the late focus in research elucidating the catalytic function [PMID 12147257] and role of CA's in plant metabolism. To date eight α-CAs, six β-CAs [PMID 17407539] and three γ-CAs (plus two γ-CA like proteins) [PMID 15604675] [PMID 16407270] have been identified in Arabidopsis thaliana. The familie of β-CA, restricted to plants and other eucaryotes [PMID 8673298] has been found to be involved in maintaining the supply of CO2 for Rubisco in the chloroplast [PMID 1463847] [PMID 8029363] or as a cytosolic enzyme catalyzing bicarbonate synthesis to feed the PEP carboxylase [PMID 7520589]. Β-carbonic anhydrases are targeted toward chloroplast (βCA1, βCA5), cytosol (β-CA2, β-CA3), plasma membrane (β-CA4) and mitochondria (β-CA6). This targeting and specific induced expression of those genes indicates that β-CA's play particular roles in the various compartments, tissues and organs of plants [PMID 17407539]. The γ-CA's, including the γ-CA like proteins have been demonstrated to be part of the complex of mitochondrial complex I [PMID 15821992] forming one out of three subcomplexes, i.e. the spherical extra matrix domain [PMID 16407270].
